Protein lipoylation via exogenous pathway in Anaerotignum neopropionicum

Class: Protein modification. Proteins placed by automatic annotation (unreviewed entries).

Sub-pathway: protein N(6)-(lipoyl)lysine from lipoate
Step 1 of 2: lipoate--protein ligase (EC 6.3.1.20). Genes: lplJ_2 (CLNEO_14420, A0A136WEJ7), lplJ_1 (CLNEO_12230, A0A136WFC6)
  L-lysyl-[lipoyl-carrier protein] + (R)-lipoate + ATP = N(6)-[(R)-lipoyl]-L-lysyl-[lipoyl-carrier protein] + AMP + diphosphate + H(+) [RHEA:49288]
